Pathway: Ubiquinone and other terpenoid-quinone biosynthesis - Nocardioides aquaticus
KEGG pathway naqu00130
Organism: Nocardioides aquaticus (Prokaryotes > Bacteria > Actinomycetota > Nocardioides)
Projected from a reference pathway through KEGG orthologs, so not all of it need apply to this organism.
Class: Metabolism > Metabolism of cofactors and vitamins

[Menaquinone biosynthesis, chorismate (+ polyprenyl-PP) => menaquinol (module M00116, partly present)]
1) Chorismate <=> Isochorismate (R01717, EC 5.4.4.2). Catalysed by menaquinone-specific isochorismate synthase: dhbC (ENKNEFLB_04132).
2) Isochorismate => 2-Succinyl-5-enolpyruvyl-6-hydroxy-3-cyclohexene-1-carboxylate. Isochorismate + 2-Oxoglutarate <=> 2-Succinyl-5-enolpyruvyl-6-hydroxy-3-cyclohexene-1-carboxylate + CO2 (R08165, EC 2.2.1.9). Catalysed by 2-succinyl-5-enolpyruvyl-6-hydroxy-3-cyclohexene-1-carboxylate synthase: menD (ENKNEFLB_04137).
3) 2-Succinyl-5-enolpyruvyl-6-hydroxy-3-cyclohexene-1-carboxylate => (1R,6R)-6-Hydroxy-2-succinylcyclohexa-2,4-diene-1-carboxylate. Reaction R08166. No gene is listed for this step.
4) (1R,6R)-6-Hydroxy-2-succinylcyclohexa-2,4-diene-1-carboxylate => 2-Succinylbenzoate. 2-Succinylbenzoate + H2O <=> (1R,6R)-6-Hydroxy-2-succinylcyclohexa-2,4-diene-1-carboxylate (R04031, EC 4.2.1.113). Catalysed by o-succinylbenzoate synthase: menC (ENKNEFLB_04138).
5) 2-Succinylbenzoate => 2-Succinylbenzoyl-CoA. ATP + 2-Succinylbenzoate + CoA <=> AMP + Diphosphate + 2-Succinylbenzoyl-CoA (R04030, EC 6.2.1.26). Catalysed by o-succinylbenzoate---CoA ligase: menE (ENKNEFLB_04139).
6) 2-Succinylbenzoyl-CoA <=> 1,4-Dihydroxy-2-naphthoyl-CoA. 2-Succinylbenzoyl-CoA <=> 1,4-Dihydroxy-2-naphthoyl-CoA + H2O (R07263, EC 4.1.3.36). Catalysed by naphthoate synthase: menB (ENKNEFLB_00310).
7) 1,4-Dihydroxy-2-naphthoyl-CoA => 1,4-Dihydroxy-2-naphthoate. Reaction R07262. No gene is listed for this step.
8) 1,4-Dihydroxy-2-naphthoate + all-trans-Polyprenyl diphosphate => Demethylmenaquinol. all-trans-Polyprenyl diphosphate + 1,4-Dihydroxy-2-naphthoate <=> Demethylmenaquinol + Diphosphate + CO2 (R10757, EC 2.5.1.74). Catalysed by 1,4-dihydroxy-2-naphthoate polyprenyltransferase: menA_2 (ENKNEFLB_04141).
9) Demethylmenaquinol => Menaquinol. Demethylmenaquinol + S-Adenosyl-L-methionine <=> Menaquinol + S-Adenosyl-L-homocysteine (R09736, EC 2.1.1.163). Catalysed by demethylmenaquinone methyltransferase / 2-methoxy-6-polyprenyl-1,4-benzoquinol methylase: menG_3 (ENKNEFLB_04129).

[Further reactions]
2-Methoxy-6-all-trans-polyprenyl-1,4-benzoquinol => 5-Methoxy-2-methyl-3-(all-trans-polyprenyl)benzene-1,4-diol. S-Adenosyl-L-methionine + 2-Methoxy-6-all-trans-polyprenyl-1,4-benzoquinol <=> S-Adenosyl-L-homocysteine + 5-Methoxy-2-methyl-3-(all-trans-polyprenyl)benzene-1,4-diol (R09737, EC 2.1.1.201). Catalysed by demethylmenaquinone methyltransferase / 2-methoxy-6-polyprenyl-1,4-benzoquinol methylase: menG_3.
6-Amino-6-deoxyfutalosine => Futalosine. 6-Amino-6-deoxyfutalosine + H2O <=> Futalosine + Ammonia (R10695, EC 3.5.4.40). Catalysed by aminodeoxyfutalosine deaminase: add2_1 (ENKNEFLB_03425).
Phylloquinone => Phylloquinol. Phylloquinone + NADH + H+ <=> Phylloquinol + NAD+ (R03816, EC 1.6.5.2). Catalysed by NAD(P)H dehydrogenase (quinone): ENKNEFLB_03339; NAD(P)H dehydrogenase (quinone): azoB (ENKNEFLB_04134).
Menaquinone => Menaquinol. Menaquinone + H+ + NADH <=> Menaquinol + NAD+ (R02964, EC 1.6.5.2). Catalysed by NAD(P)H dehydrogenase (quinone): ENKNEFLB_03339; NAD(P)H dehydrogenase (quinone): azoB.
3-(4-Hydroxyphenyl)pyruvate => Homogentisate. 3-(4-Hydroxyphenyl)pyruvate + Oxygen <=> Homogentisate + CO2 (R02521, EC 1.13.11.27). Catalysed by 4-hydroxyphenylpyruvate dioxygenase: hpd_2 (ENKNEFLB_03494).
2-Polyprenyl-6-methoxy-1,4-benzoquinone + S-Adenosyl-L-methionine <=> 2-Polyprenyl-3-methyl-6-methoxy-1,4-benzoquinone + S-Adenosyl-L-homocysteine (R08774). Catalysed by demethylmenaquinone methyltransferase / 2-methoxy-6-polyprenyl-1,4-benzoquinol methylase: menG_3.
